Urea degradation in Pseudomonas chlororaphis

Class: Nitrogen metabolism. Proteins placed by automatic annotation (unreviewed entries).

Sub-pathway: CO(2) and NH(3) from urea (urease route)
Step 1 of 1: urease (EC 3.5.1.5). Genes: ureA (VM99_05050, A0A0G3G884), ureC (VM99_05070, A0A0G3GCZ4), ureB (VM99_05065, A0A0G3GF82)
  urea + 2 H2O + H(+) = hydrogencarbonate + 2 NH4(+) [RHEA:20557]
